Pathway: Carbapenem biosynthesis - Mycolicibacterium helvum
KEGG pathway mhev00332
Organism: Mycolicibacterium helvum (Prokaryotes > Bacteria > Actinomycetota > Mycolicibacterium)
The steps and any description are KEGG's general ones. This genome's genes are matched to them by orthology.
Class: Metabolism > Biosynthesis of other secondary metabolites

Carbapenems are broad-spectrum beta-lactam antibiotics, which are often considered as the antibiotics of last resort. A naturally occurring carbapenem, thienamycin, was first discovered in Streptomyces cattleya. This diagram shows how a simple carbapenem, carbapenem-3-carboxylate, is synthesized from malonyl-CoA and pyrroline-5-carboxylate. For structurally complex carbapenems, such as thienamycin, olivanic acid, epi-thienamycin and carbapenems of the OA-6129 group, uncertainty remains about the mechanism and timing for the inversion of the C-5 carbapenam bridgehead, the desaturation of the C-2/C-3 bond and the attachment of the C-2 and C-6 side chains.

## Reactions
  L-Glutamate => L-Glutamyl 5-phosphate. ATP + L-Glutamate <=> ADP + L-Glutamyl 5-phosphate (R00239, EC 2.7.2.11). Catalysed by glutamate 5-kinase: proB (MHEL_02010).
  L-Glutamyl 5-phosphate => L-Glutamate 5-semialdehyde. L-Glutamate 5-semialdehyde + Orthophosphate + NADP+ <=> L-Glutamyl 5-phosphate + NADPH + H+ (R03313, EC 1.2.1.41). Catalysed by glutamate-5-semialdehyde dehydrogenase: proA (MHEL_01860).

## Compounds on the reference map, across all species
CoA; L-Glutamate; Malonyl-CoA; L-Proline; Pantetheine; Pantetheine 4'-phosphate; L-Glutamate 5-semialdehyde; L-Glutamyl 5-phosphate; (S)-1-Pyrroline-5-carboxylate; Thienamycin; (5R)-Carbapen-2-em-3-carboxylate; Epithienamycin E; (2S,5S)-trans-Carboxymethylproline; (3S,5S)-Carbapenam-3-carboxylic acid; 8-Dehydroxythienamycin; Northienamycin; PS-5; OA-6129 B1; OA-6129 B2; N-Acetylthienamycin; Epithienamycin F; OA-6129 A; OA-6129 C; MM 4550; Deacetylepithienamycin F; C20818; C20819; 2,3-Dihydrothienamycin; C20821; C20822; C20823; (2R,3R,5R)-2-(S-Pantetheinyl)-carbapenam-3-carboxylate; (2R,3R,5S,6R)-6-(Methyl)-2-(S-pantetheinyl)-carbapenam-3-carboxylate; (2R,3R,5S,6R)-6-(Ethyl)-2-(S-pantetheinyl)-carbapenam-3-carboxylate; 6-Desethyl-OA-6129 A; C23073

## Related pathways
  Arginine and proline metabolism
